EMBL GEMs Massilimaliae massiliensis Marseille P2963: Cysteine Metabolism
Organism: Massilimaliae massiliensis Marseille P2963
12 reactions and 12 genes.
The model file names no subsystems; reactions are grouped by the subsystem or pathway that their identifiers have in BiGG, VMH, KEGG or MetaCyc, so a group may be only a fragment of its pathway.

- Cys-Gly + H2O -> L-Cysteine + Glycine in the cytosol. Alanyl aminopeptidase (cys-gly) (EC 3.4.13.18), encoded by WP_077532609.1 or WP_077533351.1.
- O-Acetyl-L-serine + Reduced thioredoxin + Thiosulfate <-> Acetate + L-Cysteine + H+ + Sulfite + Oxidized thioredoxin in the cytosol. Cysteine synthase  Thiosulfate (EC 2.5.1.47, 2.5.1.49, 4.2.99.8), encoded by WP_077534800.1.
- L-Cysteine + H2O -> Hydrogen sulfide + Ammonium + Pyruvate in the cytosol. Cysteine Desulfhydrase (EC 4.4.1.8), encoded by WP_077534236.1.
- O-Acetyl-L-serine + Hydrogen sulfide -> Acetate + L-Cysteine + H+ in the cytosol. Cysteine synthase (EC 2.5.1.65), encoded by WP_077532344.1 or WP_077534009.1 or WP_077534800.1.
- L-Cysteine -> L-Alanine + Sulfur in the cytosol. Cysteine desulfurase, encoded by WP_077532609.1.
- O-Acetyl-L-serine + Hydrogen sulfide -> Acetate + L-Cysteine in the cytosol. Cysteine synthase (EC 2.5.1.47, 2.5.1.65), encoded by WP_077534800.1.
- ATP + GTP + H2O + Sulfate -> Adenosine 5'-phosphosulfate + GDP + Phosphate + Diphosphate in the cytosol. Sulfate adenyltransferase (EC 2.7.7.4), encoded by WP_077532333.1.
- Adenosine 5'-phosphosulfate + ATP -> ADP + H+ + 3'-Phosphoadenylyl sulfate in the cytosol. Adenylyl-sulfate kinase (EC 2.7.1.25), encoded by WP_077532753.1.
- 3'-Phosphoadenylyl sulfate + Reduced thioredoxin -> 2 H+ + Adenosine 3',5'-bisphosphate + Sulfite + Oxidized thioredoxin in the cytosol. Phosphoadenylyl-sulfate reductase (thioredoxin) (EC 1.8.4.8), encoded by WP_077532740.1 or WP_077533725.1 or WP_077534819.1.
- H2O + Adenosine 3',5'-bisphosphate -> AMP + Phosphate in the cytosol. 3',5'-bisphosphate nucleotidase (EC 3.1.3.7), no gene assigned.
- Acetyl-CoA + L-Serine <-> O-Acetyl-L-serine + CoA in the cytosol. Serine O-acetyltransferase (EC 2.3.1.30), encoded by WP_077534773.1.
- O-Acetyl-L-serine + Thiosulfate -> Acetate + S-Sulfo-L-cysteine in the cytosol. O-acetyl-L-serine sulfhydrylase (EC 2.5.1.47), encoded by WP_077534800.1.